Tetrahydrofolate interconversion in Pseudoalteromonas tunicata D2

Class: One-carbon metabolism. Proteins placed by automatic annotation (unreviewed entries).

Member: glycine hydroxymethyltransferase (EC 2.1.2.1). Genes: glyA (PTD2_09219, A4C9E9)
  (6R)-5,10-methylene-5,6,7,8-tetrahydrofolate + glycine + H2O = (6S)-5,6,7,8-tetrahydrofolate + L-serine [RHEA:15481]
Member: methenyltetrahydrofolate cyclohydrolase (EC 3.5.4.9); methylenetetrahydrofolate dehydrogenase (NADP(+)) (EC 1.5.1.5). Genes: folD (PTD2_15497, A4CD14)
  (6R)-5,10-methenyltetrahydrofolate + H2O = (6R)-10-formyltetrahydrofolate + H(+) [RHEA:23700]
  (6R)-5,10-methylene-5,6,7,8-tetrahydrofolate + NADP(+) = (6R)-5,10-methenyltetrahydrofolate + NADPH [RHEA:22812]
Other members. Genes: PTD2_08889 (A4C983)
